A KEGG organism pathway
Organism: Rhodobacter xanthinilyticus (Prokaryotes > Bacteria > Alphaproteobacteria > Rhodobacter)
Genes are placed on KEGG's reference pathway by orthology. The organism may not use every step.

Reaction sequence 1:
Step 1: D-Fructose 6-phosphate => D-Glucosamine 6-phosphate. L-Glutamine + D-Fructose 6-phosphate <=> L-Glutamate + D-Glucosamine 6-phosphate (R00768, EC 2.6.1.16). Catalysed by glutamine---fructose-6-phosphate transaminase (isomerizing): LPB142_10970.
Step 2: D-Glucosamine 6-phosphate <=> alpha-D-Glucosamine 1-phosphate. alpha-D-Glucosamine 1-phosphate <=> D-Glucosamine 6-phosphate (R02060, EC 5.4.2.10). Catalysed by phosphoglucosamine mutase: LPB142_12955.
Step 3: alpha-D-Glucosamine 1-phosphate => N-Acetyl-alpha-D-glucosamine 1-phosphate. Acetyl-CoA + alpha-D-Glucosamine 1-phosphate <=> CoA + N-Acetyl-alpha-D-glucosamine 1-phosphate (R05332, EC 2.3.1.157). Catalysed by bifunctional UDP-N-acetylglucosamine pyrophosphorylase / glucosamine-1-phosphate N-acetyltransferase: LPB142_10965.
Step 4: N-Acetyl-alpha-D-glucosamine 1-phosphate => UDP-N-acetyl-alpha-D-glucosamine. UTP + N-Acetyl-alpha-D-glucosamine 1-phosphate <=> Diphosphate + UDP-N-acetyl-alpha-D-glucosamine (R00416, EC 2.7.7.23). Catalysed by bifunctional UDP-N-acetylglucosamine pyrophosphorylase / glucosamine-1-phosphate N-acetyltransferase: LPB142_10965.
Step 5: UDP-N-acetyl-alpha-D-glucosamine => UDP-N-acetyl-3-(1-carboxyvinyl)-D-glucosamine. Phosphoenolpyruvate + UDP-N-acetyl-alpha-D-glucosamine <=> UDP-N-acetyl-3-(1-carboxyvinyl)-D-glucosamine + Orthophosphate (R00660, EC 2.5.1.7). Catalysed by UDP-N-acetylglucosamine 1-carboxyvinyltransferase: LPB142_04770.
Step 6: UDP-N-acetyl-3-(1-carboxyvinyl)-D-glucosamine => UDP-N-acetylmuramate. UDP-N-acetylmuramate + NAD+ <=> UDP-N-acetyl-3-(1-carboxyvinyl)-D-glucosamine + NADH + H+ (R03191, EC 1.3.1.98). Catalysed by UDP-N-acetylmuramate dehydrogenase: LPB142_11095. Alternatively: UDP-N-acetylmuramate + NADP+ <=> UDP-N-acetyl-3-(1-carboxyvinyl)-D-glucosamine + NADPH + H+ (R03192, EC 1.3.1.98). Catalysed by UDP-N-acetylmuramate dehydrogenase: LPB142_11095.

Reaction sequence 2:
Step 1: alpha-D-Glucose => alpha-D-Glucose 6-phosphate. ATP + alpha-D-Glucose <=> ADP + alpha-D-Glucose 6-phosphate (R01786, EC 2.7.1.2). Catalysed by glucokinase: LPB142_09165.
Step 2: alpha-D-Glucose 6-phosphate <=> D-Glucose 1-phosphate. D-Glucose 1-phosphate <=> alpha-D-Glucose 6-phosphate (R00959, EC 5.4.2.2). Catalysed by phosphoglucomutase: LPB142_09310.
Step 3: D-Glucose 1-phosphate <=> UDP-glucose. UTP + D-Glucose 1-phosphate <=> Diphosphate + UDP-glucose (R00289, EC 2.7.7.9). Catalysed by UTP--glucose-1-phosphate uridylyltransferase: LPB142_01460.

Reaction sequence 3:
Step 1: D-Fructose 6-phosphate <=> D-Mannose 6-phosphate. D-Mannose 6-phosphate <=> D-Fructose 6-phosphate (R00772, EC 5.3.1.8). Catalysed by mannose-1-phosphate guanylyltransferase / mannose-6-phosphate isomerase: LPB142_08300.
Step 2: D-Mannose 6-phosphate <=> D-Mannose 1-phosphate (R01818, EC 5.4.2.8). Catalysed by phosphomannomutase: LPB142_08305.
Step 3: D-Mannose 1-phosphate <=> GDP-mannose. GTP + D-Mannose 1-phosphate <=> Diphosphate + GDP-mannose (R00885, EC 2.7.7.13). Catalysed by mannose-1-phosphate guanylyltransferase / mannose-6-phosphate isomerase: LPB142_08300.

Reaction sequence 4:
Step 1: UDP-glucose => UDP-glucuronate. UDP-glucose + H2O + 2 NAD+ <=> UDP-glucuronate + 2 NADH + 2 H+ (R00286, EC 1.1.1.22). Catalysed by UDPglucose 6-dehydrogenase: LPB142_08295, LPB142_12320.
Step 2: UDP-glucuronate <=> UDP-D-galacturonate (R01385, EC 5.1.3.6). Catalysed by UDP-glucuronate 4-epimerase: LPB142_08310.

Reaction sequence 5 (genes listed for only part of it):
Step 1: 1,6-Anhydro-N-acetyl-beta-muramate => N-Acetylmuramic acid 6-phosphate. ATP + 1,6-Anhydro-N-acetyl-beta-muramate + H2O <=> ADP + N-Acetylmuramic acid 6-phosphate (R12755, EC 2.7.1.170). Catalysed by anhydro-N-acetylmuramic acid kinase: LPB142_08085.
Step 2: N-Acetylmuramic acid 6-phosphate => N-Acetylmuramate. Reaction R11785. No gene is listed for this step.
Step 3: N-Acetylmuramate => N-Acetylmuramic acid alpha-1-phosphate. N-Acetylmuramate + ATP <=> N-Acetylmuramic acid alpha-1-phosphate + ADP (R11024, EC 2.7.1.221). Catalysed by N-acetylmuramate 1-kinase: LPB142_00360.
Step 4: N-Acetylmuramic acid alpha-1-phosphate => UDP-N-acetylmuramate. N-Acetylmuramic acid alpha-1-phosphate + UTP <=> UDP-N-acetylmuramate + Diphosphate (R11025, EC 2.7.7.99). Catalysed by N-acetyl-alpha-D-muramate 1-phosphate uridylyltransferase: LPB142_00365.

Further reactions:
* UDP-glucose <=> UDP-alpha-D-galactose (R00291, EC 5.1.3.2). Catalysed by UDP-glucose 4-epimerase: LPB142_01455.
* N-Acetyl-D-glucosamine 6-phosphate => D-Glucosamine 6-phosphate. N-Acetyl-D-glucosamine 6-phosphate + H2O <=> D-Glucosamine 6-phosphate + Acetate (R02059, EC 3.5.1.25). Catalysed by N-acetylglucosamine-6-phosphate deacetylase: LPB142_14305.
* N-Acetyl-D-glucosamine => N-Acetyl-alpha-D-glucosamine 1-phosphate. N-Acetyl-D-glucosamine + ATP <=> N-Acetyl-alpha-D-glucosamine 1-phosphate + ADP (R08968, EC 2.7.1.162, 2.7.1.-). Catalysed by N-acetylmuramate 1-kinase: LPB142_00360.
* D-Glucosamine => D-Glucosamine 6-phosphate. ATP + D-Glucosamine <=> ADP + D-Glucosamine 6-phosphate (R01961, EC 2.7.1.8). Catalysed by glucosamine kinase: LPB142_14300.
* Chitobiose => N-Acetyl-D-glucosamine. Chitobiose + H2O <=> 2 N-Acetyl-D-glucosamine (R00022, EC 3.2.1.52). Catalysed by beta-N-acetylhexosaminidase: LPB142_10805.
* alpha-D-Glucose 6-phosphate <=> beta-D-Fructose 6-phosphate (R02740, EC 5.3.1.9). Catalysed by glucose-6-phosphate isomerase: LPB142_06775.
* alpha-D-Glucose 6-phosphate <=> D-Fructose 6-phosphate (R13199, EC 5.3.1.9). Catalysed by glucose-6-phosphate isomerase: LPB142_06775.
* D-Glucose 1-phosphate <=> ADP-glucose. ATP + D-Glucose 1-phosphate <=> Diphosphate + ADP-glucose (R00948, EC 2.7.7.27). Catalysed by glucose-1-phosphate adenylyltransferase: LPB142_09325.
* D-Glucose 1-phosphate => dTDP-glucose. dTTP + D-Glucose 1-phosphate <=> Diphosphate + dTDP-glucose (R02328, EC 2.7.7.24). Catalysed by glucose-1-phosphate thymidylyltransferase: LPB142_01320.
* D-Mannose => D-Mannose 6-phosphate. Protein N(pi)-phospho-L-histidine + D-Mannose <=> Protein histidine + D-Mannose 6-phosphate (R02630, EC 2.7.1.191). Catalysed by mannose PTS system EIIA component: LPB142_14030.
* D-Fructose => D-Fructose 6-phosphate. ATP + D-Fructose <=> ADP + D-Fructose 6-phosphate (R00760, EC 2.7.1.4). Catalysed by fructokinase: LPB142_03220.

Compounds on the reference map, across all species:
UDP-glucose; D-Glucose; UDP-N-acetyl-alpha-D-glucosamine; UDP-alpha-D-galactose; D-Fructose 6-phosphate; D-Fructose; GDP-mannose; D-Glucose 1-phosphate; CMP-N-acetylneuraminate; N-Acetyl-D-glucosamine; D-Mannose; UDP-glucuronate; D-Xylose; UDP-D-xylose; D-Glucuronate; UDP-N-acetyl-D-galactosamine; D-Arabinose; L-Arabinose; alpha-D-Glucose; N-Acetylneuraminate; D-Mannose 6-phosphate; GDP-L-fucose; D-Glucosamine; D-Galacturonate; D-Glucosamine 6-phosphate; N-Acetyl-D-glucosamine 6-phosphate; GDP-glucose; alpha-D-Galactose 1-phosphate; Chitin; ADP-glucose; CDP-glucose; UDP-D-galacturonate; D-Mannose 1-phosphate; N-Acetyl-D-mannosamine; alpha-D-Glucose 6-phosphate; Pectin; Chitosan; UDP-L-arabinose; GDP-D-mannuronate; alpha-D-Galactose; Ferricytochrome b5; Ferrocytochrome b5; L-Fucose; UDP-N-acetylmuramate; N-Acetyl-D-galactosamine; UDP-N-acetyl-D-mannosamine; CDP-4-dehydro-6-deoxy-D-glucose; GDP-4-dehydro-6-deoxy-D-mannose; UDP-apiose; Chitobiose; CDP-abequose; UDP-L-rhamnose; GDP-L-galactose; 1,4-beta-D-Xylan; Arabinan; N-Acetylmuramate; GDP-6-deoxy-D-talose; L-Fucose 1-phosphate; GDP-6-deoxy-D-mannose; N-Glycoloyl-neuraminate; CDP-3,6-dideoxy-D-glucose; CDP-3,6-dideoxy-D-mannose; CMP-N-glycoloylneuraminate; UDP-alpha-D-galactofuranose; beta-L-Arabinose 1-phosphate; 1-Phospho-alpha-D-galacturonate; UDP-4-dehydro-6-deoxy-D-glucose; N-Acetyl-D-mannosamine 6-phosphate; CDP-4-dehydro-3,6-dideoxy-D-glucose; N-Acetyl-alpha-D-glucosamine 1-phosphate; UDP-N-acetyl-2-amino-2-deoxy-D-glucuronate; UDP-2-acetamido-4-dehydro-2,6-dideoxyglucose; UDP-2-acetamido-4-amino-2,4,6-trideoxy-alpha-D-glucose; UDP-N-acetyl-3-(1-carboxyvinyl)-D-glucosamine; D-Glucuronate 1-phosphate; D-Glucosaminide; alpha-D-Glucosamine 1-phosphate; UDP-N-acetyl-D-mannosaminouronate; N-Acetylneuraminate 9-phosphate; D-Galactosamine 6-phosphate; UDP-6-sulfoquinovose; UDP-N-acetyl-D-galactosaminuronic acid; GDP-L-gulose; UDP-L-Ara4N; UDP-L-Ara4FN; UDP-L-Ara4O; Undecaprenyl phosphate alpha-L-Ara4FN; Undecaprenyl phosphate alpha-L-Ara4N; alpha-D-Arabinopyranose 1-phosphate; N-Acetylmuramic acid 6-phosphate; GDP-D-arabinopyranose; CDP-4-dehydro-3,6-dideoxy-D-glucose epimer; CDP-ascarylose; UDP-4-keto-rhamnose; N-Acetyl-alpha-D-galactosamine 1-phosphate; UDP-L-arabinofuranose; UDP-2,3-diacetamido-2,3-dideoxy-alpha-D-glucuronate; UDP-2,3-diacetamido-2,3-dideoxy-alpha-D-mannuronate; 1,6-Anhydro-N-acetyl-beta-muramate; UDP-2-acetamido-2,6-dideoxy-beta-L-arabino-hexos-4-ulose; UDP-4-amino-4,6-dideoxy-N-acetyl-beta-L-altrosamine; UDP-2,4-bis(acetamido)-2,4,6-trideoxy-beta-L-altropyranose; 2,4-Bis(acetamido)-2,4,6-trideoxy-beta-L-altropyranose; Pseudaminic acid; CMP-pseudaminic acid; UDP-N,N'-diacetylbacillosamine; UDP-2-acetamido-3-amino-2,3-dideoxy-alpha-D-glucuronate; UDP-2-acetamido-2-deoxy-alpha-D-ribo-hex-3-uluronate; N,N'-Diacetyllegionaminate; CMP-N,N'-diacetyllegionaminate; 2,4-Diacetamido-2,4,6-trideoxy-D-mannopyranose; GDP-4-amino-4,6-dideoxy-alpha-D-mannose; GDP-4-acetamido-4,6-dideoxy-alpha-D-mannose; 3-Deoxy-D-glycero-D-galacto-non-2-ulopyranosonate; N-Acetylmuramic acid alpha-1-phosphate; 3-Deoxy-D-glycero-D-galacto-non-2-ulopyranosonate 9-phosphate; CMP-3-deoxy-D-glycero-D-galacto-non-2-ulopyranosonate; alpha-D-Galactosamine 1-phosphate; UDP-N-acetyl-alpha-D-xylosamine

This pathway is Amino sugar and nucleotide sugar metabolism - Rhodobacter xanthinilyticus.
KEGG pathway rhp00520
Class: Metabolism > Carbohydrate metabolism

Modules complete in this genome:
* UDP-Glc biosynthesis, Glc => UDP-Glc (M00549)
* UDP-GlcNAc biosynthesis, prokaryotes, Fru-6P => UDP-GlcNAc (M00909)
* UDP-MurNAc biosynthesis, Fru-6P => UDP-MurNAc (M00995)
* UDP-GlcA/GalA biosynthesis, UDP-Glc => UDP-GlcA => UDP-GalA (M00999)
* GDP-Man biosynthesis, Fru-6P => GDP-Man (M01000)

Related pathways:
* Glycolysis / Gluconeogenesis; Pentose and glucuronate interconversions; Fructose and mannose metabolism; Galactose metabolism; Ascorbate and aldarate metabolism; Starch and sucrose metabolism; Polyketide sugar unit biosynthesis; Acarbose and validamycin biosynthesis; Lipopolysaccharide biosynthesis; Peptidoglycan biosynthesis
